Pathway: Lysosome - Microcaecilia unicolor
KEGG pathway muo04142
Organism: Microcaecilia unicolor (Eukaryotes > Animals > Amphibians > Gymnophiona)
The steps and any description are KEGG's general ones. This genome's genes are matched to them by orthology.
Class: Cellular Processes > Transport and catabolism

[Genes]
PIKFYVE (115474982): LOW QUALITY PROTEIN: 1-phosphatidylinositol 3-phosphate 5-kinase [K00921; EC 2.7.1.150]
115470132: lysosomal acid lipase/cholesteryl ester hydrolase-like isoform X1 [K01052; EC 3.1.1.13]
PPT2 (115466202): lysosomal thioesterase PPT2 [K01074; EC 3.1.2.22]
PPT1 (115479772): palmitoyl-protein thioesterase 1 isoform X1 [K01074; EC 3.1.2.22]
NAGPA (115456586): N-acetylglucosamine-1-phosphodiester alpha-N-acetylglucosaminidase isoform X1 [K01125; EC 3.1.4.45]
GALNS (115470949): LOW QUALITY PROTEIN: N-acetylgalactosamine-6-sulfatase [K01132; EC 3.1.6.4]
115470950: N-acetylgalactosamine-6-sulfatase-like isoform X1 [K01132; EC 3.1.6.4]
ARSA (115478985): arylsulfatase A isoform X1 [K01134; EC 3.1.6.8]
115481786: arylsulfatase A-like [K01134; EC 3.1.6.8]
115463050: arylsulfatase B-like [K01135; EC 3.1.6.12]
115463051: arylsulfatase B-like [K01135; EC 3.1.6.12]
IDS (115474601): iduronate 2-sulfatase [K01136; EC 3.1.6.13]
GNS (115469236): N-acetylglucosamine-6-sulfatase [K01137; EC 3.1.6.14]
DNASE2 (115464901): deoxyribonuclease-2-alpha [K01158; EC 3.1.22.1]
DNASE2B (115471880): deoxyribonuclease-2-beta [K01158; EC 3.1.22.1]
NEU1 (115466214): sialidase-1 isoform X1 [K01186; EC 3.2.1.18]
GLA (115474272): alpha-galactosidase A [K01189; EC 3.2.1.22]
MANBA (115461150): beta-mannosidase [K01192; EC 3.2.1.25]
GUSB (115482522): beta-glucuronidase isoform X1 [K01195; EC 3.2.1.31]
115471915: hyaluronidase-2-like [K01197; EC 3.2.1.35]
115472409: hyaluronidase-like [K01197; EC 3.2.1.35]
115472486: hyaluronidase-2-like [K01197; EC 3.2.1.35]
HYAL3 (115472495): hyaluronidase-3 [K01197; EC 3.2.1.35]
115472665: hyaluronidase-4-like [K01197; EC 3.2.1.35]
115472819: hyaluronidase-1-like [K01197; EC 3.2.1.35]
SPAM1 (115479032): hyaluronidase PH-20 [K01197; EC 3.2.1.35]
HYAL4 (115479033): hyaluronidase-4-like [K01197; EC 3.2.1.35]
115479198: hyaluronidase-like [K01197; EC 3.2.1.35]
GBA1 (115457462): LOW QUALITY PROTEIN: lysosomal acid glucosylceramidase [K01201; EC 3.2.1.45]
GALC (115477291): galactocerebrosidase isoform X1 [K01202; EC 3.2.1.46]
NAGA (115475613): alpha-N-acetylgalactosaminidase [K01204; EC 3.2.1.49]
NAGLU (115482174): LOW QUALITY PROTEIN: alpha-N-acetylglucosaminidase [K01205; EC 3.2.1.50]
FUCA2 (115466913): plasma alpha-L-fucosidase [K01206; EC 3.2.1.51]
FUCA1 (115479761): tissue alpha-L-fucosidase [K01206; EC 3.2.1.51]
IDUA (115463731): alpha-L-iduronidase isoform X1 [K01217; EC 3.2.1.76]
CTSC (115468442): dipeptidyl peptidase 1 [K01275; EC 3.4.14.1]
TPP1 (115468239): tripeptidyl-peptidase 1 isoform X1 [K01279; EC 3.4.14.9]
115479509: mast cell protease 1A-like [K01319; EC 3.4.21.20]
CTSB (115467054): cathepsin B isoform X1 [K01363; EC 3.4.22.1]
CTSL (115463299): cathepsin L1 [K01365; EC 3.4.22.15]
115480524: cathepsin L1-like [K01365; EC 3.4.22.15]
115482526: cathepsin L1-like [K01365; EC 3.4.22.15]
CTSH (115459969): pro-cathepsin H [K01366; EC 3.4.22.16]
CTSS (115458070): LOW QUALITY PROTEIN: cathepsin S [K01368; EC 3.4.22.27]
115482541: ervatamin-C-like [K01368; EC 3.4.22.27]
115482548: cathepsin S-like [K01368; EC 3.4.22.27]
LGMN (115477510): legumain [K01369; EC 3.4.22.34]
115458068: cathepsin K-like isoform X1 [K01371; EC 3.4.22.38]
115458069: cathepsin K-like [K01371; EC 3.4.22.38]
CTSO (115461635): cathepsin O isoform X1 [K01374; EC 3.4.22.42]
115466622: cathepsin D-like [K01379; EC 3.4.23.5]
CTSD (115469005): cathepsin D [K01379; EC 3.4.23.5]
115477404: cathepsin E-A-like [K01382; EC 3.4.23.34]
CTSE (115482228): cathepsin E [K01382; EC 3.4.23.34]
AGA (115462668): N(4)-(beta-N-acetylglucosaminyl)-L-asparaginase isoform X1 [K01444; EC 3.5.1.26]
SGSH (115473550): N-sulphoglucosamine sulphohydrolase isoform X1 [K01565; EC 3.10.1.1]
ATP6V1H (115477496): V-type proton ATPase subunit H [K02144]
115457805: V-type proton ATPase catalytic subunit A-like isoform X1 [K02145; EC 7.1.2.2]
ATP6V1A (115470611): V-type proton ATPase catalytic subunit A [K02145; EC 7.1.2.2]
ATP6V0D1 (115470484): V-type proton ATPase subunit d 1 isoform X1 [K02146]
ATP6V0D2 (115478658): V-type proton ATPase subunit d 2 [K02146]
ATP6V1B1 (115462558): LOW QUALITY PROTEIN: V-type proton ATPase subunit B, kidney isoform [K02147]
ATP6V1B2 (115469385): V-type proton ATPase subunit B, brain isoform [K02147]
115460030: V-type H+-transporting ATPase subunit C [K02148]
ATP6V1C2 (115467144): V-type proton ATPase subunit C 2 [K02148]
ATP6V1D (115477227): LOW QUALITY PROTEIN: V-type proton ATPase subunit D [K02149]
ATP6V1E1 (115477665): V-type proton ATPase subunit E 1 [K02150]
ATP6V1F (115478688): V-type proton ATPase subunit F [K02151]
ATP6V1G2 (115464941): V-type proton ATPase subunit G 2 [K02152]
ATP6V1G1 (115472810): V-type proton ATPase subunit G 1 [K02152]
ATP6V1G3 (115473141): V-type proton ATPase subunit G 3 [K02152]
115470056: V-type H+-transporting ATPase subunit e [K02153]
ATP6V0E1 (115476057): V-type proton ATPase subunit e 1 [K02153]
TCIRG1 (115456484): LOW QUALITY PROTEIN: V-type proton ATPase 116 kDa subunit a 3 [K02154]
ATP6V0A4 (115477681): V-type proton ATPase 116 kDa subunit a 4 [K02154]
ATP6V0A2 (115479622): V-type proton ATPase 116 kDa subunit a 2 [K02154]
ATP6V0A1 (115481584): LOW QUALITY PROTEIN: V-type proton ATPase 116 kDa subunit a 1 [K02154]
ATP6V0C (115476288): V-type proton ATPase 16 kDa proteolipid subunit c [K02155]
115471761: V-type H+-transporting ATPase 21kDa proteolipid subunit [K03661]
115471762: V-type H+-transporting ATPase 21kDa proteolipid subunit [K03661]
115472885: V-type H+-transporting ATPase 21kDa proteolipid subunit [K03661]
ATP6AP1 (115463534): V-type proton ATPase subunit S1 [K03662]
115478627: V-type H+-transporting ATPase S1 subunit [K03662]
LAMTOR3 (115461138): ragulator complex protein LAMTOR3 [K04370]
CLTA (115463651): clathrin light chain A [K04644]
CLTB (115476035): clathrin light chain B [K04645]
CLTC (115456911): clathrin heavy chain [K04646]
CLTCL1 (115479419): clathrin heavy chain [K04646]
MCOLN1 (115464328): mucolipin 1 [K04992]
MCOLN2 (115471781): mucolipin 2 [K04993]
MCOLN3 (115472175): mucolipin 3 [K04994]
CLCN7 (115476037): chloride channel 7 [K05016]
TLR3 (115461569): toll-like receptor 3 [K05401]
TLR7 (115469189): toll-like receptor 7 [K05404]
ABCA2 (115472523): ATP-binding cassette, subfamily A (ABC1), member 2 [K05642]
ABCA5 (115473491): ATP-binding cassette, subfamily A (ABC1), member 5 [K05648]
ABCB9 (115480871): ATP-binding cassette, subfamily B (MDR/TAP), member 9 [K05656]
PLA2G15 (115471427): group XV phospholipase A2 [K06129; EC 3.1.1.5]
CD63 (115465920): CD63 antigen [K06497]
LAMP1 (115469155): lysosomal-associated membrane protein 1/2 [K06528]
LAMP2 (115474878): lysosomal-associated membrane protein 1/2 [K06528]
CD164 (115467319): CD164 antigen [K06546]
LAMP3 (115478958): lysosomal-associated membrane protein 3 [K06562]
IGF2R (115466848): insulin-like growth factor 2 receptor [K06564]
MTOR (115482677): LOW QUALITY PROTEIN: serine/threonine-protein kinase mTOR [K07203; EC 2.7.11.1]
RPTOR (115473548): regulatory associated protein of mTOR [K07204]
115463524: Ras-related protein Rab-7A [K07897; EC 3.6.5.2]
RAB7A (115471578): ras-related protein Rab-7a [K07897; EC 3.6.5.2]
ARL8B (115471961): ADP-ribosylation factor-like protein 8B [K07955]
115478874: ADP-ribosylation factor-like protein 8B-A [K07955]
SLC2A6 (115473070): MFS transporter, SP family, solute carrier family 2 (facilitated glucose transporter), member 6 [K08144]
GNPTAB (115478159): N-acetylglucosamine-1-phosphotransferase subunits alpha/beta isoform X1 [K08239; EC 2.7.8.17]
MLST8 (115476114): target of rapamycin complex subunit LST8 [K08266]
115460313: biogenesis of lysosome-related organelles complex 1 subunit 4 [K08366]
STX17 (115471425): syntaxin-17 [K08491]
SNAP29 (115480202): synaptosomal-associated protein 29 [K08509]
VAMP8 (115469239): vesicle-associated membrane protein 8 [K08512]
115458706: vesicle-associated membrane protein 7 [K08515]
VAMP7 (115474816): vesicle-associated membrane protein 7 [K08515]
CTSZ (115475703): cathepsin Z [K08568; EC 3.4.18.1]
115480387: cathepsin W [K08569; EC 3.4.22.-]
TFE3 (115463469): transcription factor E3 isoform X1 [K09105]
MITF (115473516): microphthalmia-associated transcription factor isoform X1 [K09455]
GNPTG (115475430): N-acetylglucosamine-1-phosphate transferase, gamma subunit [K10087]
M6PR (115457692): cation-dependent mannose-6-phosphate receptor [K10089]
TLR9 (115472485): toll-like receptor 9 [K10161]
TLR8 (115469694): toll-like receptor 8 [K10170]
115458896: heparan-alpha-glucosaminide N-acetyltransferase-like isoform X1 [K10532; EC 2.3.1.78]
HGSNAT (115463783): heparan-alpha-glucosaminide N-acetyltransferase isoform X1 [K10532; EC 2.3.1.78]
115471277: heparan-alpha-glucosaminide N-acetyltransferase-like [K10532; EC 2.3.1.78]
115459158: telomere length regulation protein TEL2 homolog [K11137]
TELO2 (115476255): telomere length regulation protein TEL2 homolog isoform X1 [K11137]
AP2A1 (115466615): AP-2 complex subunit alpha [K11824]
115469013: AP-2 complex subunit alpha [K11824]
AP2B1 (115482529): AP-2 complex subunit beta-1 [K11825]
AP2M1 (115479082): AP-2 complex subunit mu-1 [K11826]
AP2S1 (115480473): AP-2 complex subunit sigma-1 [K11827]
SLC17A5 (115467237): MFS transporter, ACS family, solute carrier family 17 (sodium-dependent inorganic phosphate cotransporter), member 5 [K12301]
ENTPD4 (115469309): ectonucleoside triphosphate diphosphohydrolase 4 isoform X1 [K12305; EC 3.6.1.6]
MFSD8 (115461711): MFS transporter, DHA1 family, ceroid-lipofuscinosis neuronal protein 7 [K12307]
115478606: MFS transporter, DHA1 family, ceroid-lipofuscinosis neuronal protein 7 [K12307]
115473996: LOW QUALITY PROTEIN: beta-galactosidase-like [K12309; EC 3.2.1.23]
CTBS (115471879): di-N-acetylchitobiase [K12310; EC 3.2.1.-]
MAN2B1 (115466000): lysosomal alpha-mannosidase [K12311; EC 3.2.1.24]
GAA (115473552): lysosomal alpha-glucosidase [K12316; EC 3.2.1.20]
115475533: lysosomal alpha-glucosidase-like [K12316; EC 3.2.1.20]
115475960: LOW QUALITY PROTEIN: lysosomal alpha-glucosidase-like [K12316; EC 3.2.1.20]
115461562: acid ceramidase-like [K12348; EC 3.5.1.23]
115461563: acid ceramidase-like [K12348; EC 3.5.1.23]
115467807: LOW QUALITY PROTEIN: sphingomyelin phosphodiesterase-like [K12350; EC 3.1.4.12]
115468277: sphingomyelin phosphodiesterase-like [K12350; EC 3.1.4.12]
CLN6 (115459950): ceroid-lipofuscinosis neuronal protein 6 [K12359]
CLN8 (115465206): ceroid-lipofuscinosis neuronal protein 8 [K12360]
HEXA (115457930): beta-hexosaminidase subunit alpha [K12373; EC 3.2.1.52]
HEXB (115463082): LOW QUALITY PROTEIN: beta-hexosaminidase subunit beta [K12373; EC 3.2.1.52]
115469247: saposin [K12382]
PSAP (115470346): saposin [K12382]
GM2A (115475933): ganglioside GM2 activator [K12383]
SCARB2 (115461048): lysosome membrane protein 2 [K12384]
NPC1 (115476939): Niemann-Pick C1 protein [K12385]
LAPTM4B (115460412): lysosomal-associated transmembrane protein [K12387]
LAPTM4A (115467119): lysosomal-associated transmembrane protein [K12387]
LAPTM5 (115480568): lysosomal-associated transmembrane protein [K12387]
115480600: lysosomal-associated transmembrane protein [K12387]
SORT1 (115482002): sortilin [K12388]
CLN3 (115474617): battenin [K12389]
CLN5 (115468689): ceroid-lipofuscinosis neuronal protein 5 [K12390]
AP1G2 (115458007): AP-1 complex subunit gamma-1 [K12391]
AP1G1 (115471009): AP-1 complex subunit gamma-1 [K12391]
AP1B1 (115479547): AP-1 complex subunit beta-1 [K12392]
AP1M2 (115466057): AP-1 complex subunit mu [K12393]
AP1M1 (115479769): AP-1 complex subunit mu [K12393]
AP1S1 (115457761): AP-1 complex subunit sigma 1/2 [K12394]
AP1S2 (115469544): AP-1 complex subunit sigma 1/2 [K12394]
AP1S3 (115478662): AP-1 complex subunit sigma-3 [K12395]
AP3D1 (115480933): AP-3 complex subunit delta [K12396]
AP3B2 (115460612): AP-3 complex subunit beta [K12397]
AP3B1 (115463056): AP-3 complex subunit beta [K12397]
AP3M2 (115468118): AP-3 complex subunit mu [K12398]
AP3M1 (115470221): AP-3 complex subunit mu [K12398]
AP3S2 (115459869): AP-3 complex subunit sigma [K12399]
AP3S1 (115463207): AP-3 complex subunit sigma [K12399]
AP4E1 (115459605): AP-4 complex subunit epsilon-1 [K12400]
AP4B1 (115481800): AP-4 complex subunit beta-1 [K12401]
AP4M1 (115457667): AP-4 complex subunit mu-1 [K12402]
AP4S1 (115478060): AP-4 complex subunit sigma-1 [K12403]
GGA1 (115473154): ADP-ribosylation factor-binding protein GGA [K12404]
GGA3 (115473378): ADP-ribosylation factor-binding protein GGA [K12404]
115475938: lysosomal protective protein-like [K13289; EC 3.4.16.5]
115475945: lysosomal protective protein-like [K13289; EC 3.4.16.5]
115475946: lysosomal protective protein-like isoform X1 [K13289; EC 3.4.16.5]
NPC2 (115477875): Niemann-Pick C2 protein [K13443]
SUMF1 (115471905): formylglycine-generating enzyme isoform X1 [K13444; EC 1.8.3.7]
TPCN2 (115468766): two pore calcium channel protein 2 [K14077]
SLC36A4 (115468449): proton-coupled amino acid transporter 4 isoform X1 [K14209]
ACP5 (115466029): tartrate-resistant acid phosphatase type 5 isoform X1 [K14379; EC 3.1.3.2]
ACP2 (115468846): lysosomal acid phosphatase [K14410; EC 3.1.3.2]
SLC15A4 (115480359): solute carrier family 15 (peptide/histidine transporter), member 3/4 [K14638]
SLC15A3 (115482461): solute carrier family 15 (peptide/histidine transporter), member 3/4 [K14638]
SLC38A9 (115462990): solute carrier family 38 (sodium-coupled neutral amino acid transporter), member 9 [K14995]
115458985: solute carrier family 29 (equilibrative nucleoside transporter), member 1/2/3 [K15014]
SLC29A1 (115465330): solute carrier family 29 (equilibrative nucleoside transporter), member 1/2/3 [K15014]
SLC29A3 (115470343): solute carrier family 29 (equilibrative nucleoside transporter), member 1/2/3 [K15014]
SLC29A2 (115480024): solute carrier family 29 (equilibrative nucleoside transporter), member 1/2/3 [K15014]
TFEB (115481550): transcription factor EB [K15590]
AKT1S1 (115466625): proline-rich AKT1 substrate 1 [K16184]
RRAGA (115474300): Ras-related GTP-binding protein A/B [K16185]
115458761: Ras-related GTP-binding protein C/D [K16186]
RRAGD (115467275): Ras-related GTP-binding protein C/D [K16186]
RRAGC (115480392): Ras-related GTP-binding protein C/D [K16186]
LAMTOR5 (115480357): ragulator complex protein LAMTOR5 [K16344]
BLOC1S2 (115470182): biogenesis of lysosome-related organelles complex 1 subunit 2 [K16750]
TPCN1 (115480190): two pore calcium channel protein 1 [K16896]
VPS26A (115470190): vacuolar protein sorting-associated protein 26A/B [K18466]
VPS26B (115481641): vacuolar protein sorting-associated protein 26A/B [K18466]
VPS29 (115479808): vacuolar protein sorting-associated protein 29 [K18467]
VPS35 (115470825): vacuolar protein sorting-associated protein 35 [K18468]
AP5B1 (115482609): AP-5 complex subunit beta-1 [K19022]
AP5M1 (115477974): AP-5 complex subunit mu-1 isoform X1 [K19023]
AP5S1 (115461272): AP-5 complex subunit sigma-1 [K19024]
115475437: AP-5 complex subunit zeta-1-like [K19025]
115475601: LOW QUALITY PROTEIN: AP-5 complex subunit zeta-1-like [K19025]
SPG11 (115459962): LOW QUALITY PROTEIN: spatacsin [K19026]
ZFYVE26 (115478224): zinc finger FYVE domain-containing protein 26 isoform X1 [K19027]
115475834: LITAF domain-containing protein-like [K19363]
115476446: lipopolysaccharide-induced tumor necrosis factor-alpha factor [K19363]
115476590: lipopolysaccharide-induced tumor necrosis factor-alpha factor homolog isoform X1 [K19363]
VPS13C (115458448): vacuolar protein sorting-associated protein 13A/C [K19525]
VPS13A (115463318): vacuolar protein sorting-associated protein 13A/C [K19525]
SNAPIN (115457973): SNARE-associated protein Snapin [K20002]
OSBPL2 (115476980): oxysterol-binding protein-related protein 1/2 [K20174]
OSBPL1A (115476994): oxysterol-binding protein-related protein 1/2 [K20174]
VPS11 (115481869): vacuolar protein sorting-associated protein 11 [K20179]
VPS16 (115473755): vacuolar protein sorting-associated protein 16 [K20180]
VPS18 (115477538): vacuolar protein sorting-associated protein 18 [K20181]
VPS33A (115480148): vacuolar protein sorting-associated protein 33A [K20182]
VPS39 (115478203): Vam6/Vps39-like protein vacuolar protein sorting-associated protein 39 [K20183]
VPS41 (115470635): vacuolar protein sorting-associated protein 41 [K20184]
BLOC1S1 (115465922): biogenesis of lysosome-related organelles complex 1 subunit 1 [K20185]
BLOC1S5 (115473838): biogenesis of lysosome-related organelles complex 1 subunit 5 [K20187]
115459798: biogenesis of lysosome-related organelles complex 1 subunit 6-like isoform X1 [K20188]
DTNBP1 (115475494): dysbindin [K20189]
LAMTOR1 (115468336): ragulator complex protein LAMTOR1 [K20397]
LAMTOR2 (115457504): ragulator complex protein LAMTOR2 [K20398]
LAMTOR4 (115457826): ragulator complex protein LAMTOR4 [K20399]
115476285: DEP domain-containing mTOR-interacting protein [K20402]
DEPTOR (115480082): DEP domain-containing mTOR-interacting protein [K20402]
115481419: oxysterol-binding protein 1 [K20456]
OSBPL3 (115469444): oxysterol-binding protein-related protein 3/6/7 [K20463]
OSBPL6 (115473771): oxysterol-binding protein-related protein 3/6/7 [K20463]
KXD1 (115479823): KxDL motif-containing protein 1 [K20818]
BORCS5 (115477634): BLOC-1 related complex subunit 5 [K20819]
BORCS6 (115472416): BLOC-1 related complex subunit 6 [K20820]
BORCS7 (115471093): BLOC-1 related complex subunit 7 [K20821]
BORCS8 (115479726): BLOC-1 related complex subunit 8 [K20822]
SLC11A2 (115466777): natural resistance-associated macrophage protein 2 [K21398]
FIG4 (115467328): phosphatidylinositol 3,5-bisphosphate 5-phosphatase [K22913; EC 3.1.3.-]
PLEKHM1 (115481495): pleckstrin homology domain-containing family M member 1 [K23282]
OSTM1 (115459161): osteopetrosis-associated transmembrane protein 1 (chloride channel 7 beta subunit) [K23863]
DMXL2 (115459637): rabconnectin-3a [K24155]
DMXL1 (115463212): rabconnectin-3a [K24155]
ROGDI (115476981): protein rogdi [K24628]
WDR7 (115462897): rabconnectin-3b [K24738]
NCOA7 (115466910): nuclear receptor coactivator 7 [K25442]
LYSET (115477455): lysosomal enzyme trafficking factor [K26747]
GPR155 (115473914): lysosomal cholesterol signaling protein [K28455]
